Tetrahydrofolate interconversion in Salegentibacter agarivorans

Class: One-carbon metabolism. Proteins placed by automatic annotation (unreviewed entries).

Member: glycine hydroxymethyltransferase (EC 2.1.2.1). Genes: glyA (SAMN04488033_1069, A0A1I2KW88)
  (6R)-5,10-methylene-5,6,7,8-tetrahydrofolate + glycine + H2O = (6S)-5,6,7,8-tetrahydrofolate + L-serine [RHEA:15481]
Member: methylenetetrahydrofolate reductase (NADH) (EC 1.5.1.54); methylenetetrahydrofolate reductase [NAD(P)H] (EC 1.5.1.20). Genes: SAMN04488033_10381 (A0A1I2KGU2)
  (6S)-5-methyl-5,6,7,8-tetrahydrofolate + NAD(+) = (6R)-5,10-methylene-5,6,7,8-tetrahydrofolate + NADH + H(+) [RHEA:19821]
Member: formate--tetrahydrofolate ligase (EC 6.3.4.3). Genes: fhs (SAMN04488033_12528, A0A1I2NVE5)
  (6S)-5,6,7,8-tetrahydrofolate + formate + ATP = (6R)-10-formyltetrahydrofolate + ADP + phosphate [RHEA:20221]
Member: methenyltetrahydrofolate cyclohydrolase (EC 3.5.4.9); methylenetetrahydrofolate dehydrogenase (NADP(+)) (EC 1.5.1.5). Genes: folD (SAMN04488033_10959, A0A1I2LMM3)
  (6R)-5,10-methenyltetrahydrofolate + H2O = (6R)-10-formyltetrahydrofolate + H(+) [RHEA:23700]
  (6R)-5,10-methylene-5,6,7,8-tetrahydrofolate + NADP(+) = (6R)-5,10-methenyltetrahydrofolate + NADPH [RHEA:22812]
